MapMan bin: Protein homeostasis > ubiquitin-proteasome system > membrane-associated protein degradation > ER-associated protein degradation (ERAD) > HRD1 E3 ubiquitin ligase complex > E3 ubiquitin ligase component HRD1
Species: Calamus simplicifolius
Database: MapMan bin assignment (PLAZA 5.0)
Identifier: 19.2.4.2.1.1
Parent bin: Protein homeostasis > ubiquitin-proteasome system > membrane-associated protein degradation > ER-associated protein degradation (ERAD) > HRD1 E3 ubiquitin ligase complex

Genes assigned to this bin (1):
- CALSI_Maker00033369
